A KEGG organism pathway
Organism: Corynebacterium pelargi (Prokaryotes > Bacteria > Actinomycetota > Corynebacterium)
Derived from the reference map by orthology, which does not show that the pathway is active here.

Reaction sequence 1
Step 1: D-Fructose 6-phosphate => D-Glucosamine 6-phosphate. L-Glutamine + D-Fructose 6-phosphate <=> L-Glutamate + D-Glucosamine 6-phosphate (R00768, EC 2.6.1.16). Catalysed by glutamine---fructose-6-phosphate transaminase (isomerizing): glmS (CPELA_03175).
Step 2: D-Glucosamine 6-phosphate <=> alpha-D-Glucosamine 1-phosphate. alpha-D-Glucosamine 1-phosphate <=> D-Glucosamine 6-phosphate (R02060, EC 5.4.2.10). Catalysed by phosphoglucosamine mutase: glmM (CPELA_08975).
Step 3: alpha-D-Glucosamine 1-phosphate => N-Acetyl-alpha-D-glucosamine 1-phosphate. Acetyl-CoA + alpha-D-Glucosamine 1-phosphate <=> CoA + N-Acetyl-alpha-D-glucosamine 1-phosphate (R05332, EC 2.3.1.157). Catalysed by bifunctional UDP-N-acetylglucosamine pyrophosphorylase / glucosamine-1-phosphate N-acetyltransferase: glmU (CPELA_07350).
Step 4: N-Acetyl-alpha-D-glucosamine 1-phosphate => UDP-N-acetyl-alpha-D-glucosamine. UTP + N-Acetyl-alpha-D-glucosamine 1-phosphate <=> Diphosphate + UDP-N-acetyl-alpha-D-glucosamine (R00416, EC 2.7.7.23). Catalysed by bifunctional UDP-N-acetylglucosamine pyrophosphorylase / glucosamine-1-phosphate N-acetyltransferase: glmU.
Step 5: UDP-N-acetyl-alpha-D-glucosamine => UDP-N-acetyl-3-(1-carboxyvinyl)-D-glucosamine. Phosphoenolpyruvate + UDP-N-acetyl-alpha-D-glucosamine <=> UDP-N-acetyl-3-(1-carboxyvinyl)-D-glucosamine + Orthophosphate (R00660, EC 2.5.1.7). Catalysed by UDP-N-acetylglucosamine 1-carboxyvinyltransferase: murA (CPELA_02290).
Step 6: UDP-N-acetyl-3-(1-carboxyvinyl)-D-glucosamine => UDP-N-acetylmuramate. UDP-N-acetylmuramate + NAD+ <=> UDP-N-acetyl-3-(1-carboxyvinyl)-D-glucosamine + NADH + H+ (R03191, EC 1.3.1.98). Catalysed by UDP-N-acetylmuramate dehydrogenase: murB (CPELA_09995). Alternatively: UDP-N-acetylmuramate + NADP+ <=> UDP-N-acetyl-3-(1-carboxyvinyl)-D-glucosamine + NADPH + H+ (R03192, EC 1.3.1.98). Catalysed by UDP-N-acetylmuramate dehydrogenase: murB.

Reaction sequence 2
Step 1: alpha-D-Glucose => alpha-D-Glucose 6-phosphate. ATP + alpha-D-Glucose <=> ADP + alpha-D-Glucose 6-phosphate (R01786, EC 2.7.1.2). Catalysed by glucokinase: glkA (CPELA_03690), nagK (CPELA_09215). Alternatively: Polyphosphate + alpha-D-Glucose <=> Polyphosphate + alpha-D-Glucose 6-phosphate (R02189, EC 2.7.1.63). Catalysed by polyphosphate glucokinase: ppgK (CPELA_04795).
Step 2: alpha-D-Glucose 6-phosphate <=> D-Glucose 1-phosphate. D-Glucose 1-phosphate <=> alpha-D-Glucose 6-phosphate (R00959, EC 5.4.2.2). Catalysed by phosphoglucomutase: pgm (CPELA_02335).
Step 3: D-Glucose 1-phosphate <=> UDP-glucose. UTP + D-Glucose 1-phosphate <=> Diphosphate + UDP-glucose (R00289, EC 2.7.7.9). Catalysed by UTP--glucose-1-phosphate uridylyltransferase: gtaB (CPELA_07555).

Reaction sequence 3
Step 1: D-Fructose 6-phosphate <=> D-Mannose 6-phosphate. D-Mannose 6-phosphate <=> D-Fructose 6-phosphate (R00772, EC 5.3.1.8). Catalysed by mannose-6-phosphate isomerase: manA (CPELA_08390).
Step 2: D-Mannose 6-phosphate <=> D-Mannose 1-phosphate (R01818, EC 5.4.2.8). Catalysed by phosphomannomutase: algC (CPELA_08400), pgcA (CPELA_08575).
Step 3: D-Mannose 1-phosphate <=> GDP-mannose. GTP + D-Mannose 1-phosphate <=> Diphosphate + GDP-mannose (R00885, EC 2.7.7.13). Catalysed by mannose-1-phosphate guanylyltransferase: hddC (CPELA_08420).

Reaction sequence 4
Step 1: alpha-D-Galactose => alpha-D-Galactose 1-phosphate. ATP + alpha-D-Galactose <=> ADP + alpha-D-Galactose 1-phosphate (R01092, EC 2.7.1.6). Catalysed by galactokinase: CPELA_03330, galK (CPELA_06815).
Step 2: alpha-D-Galactose 1-phosphate <=> UDP-alpha-D-galactose. UDP-glucose + alpha-D-Galactose 1-phosphate <=> D-Glucose 1-phosphate + UDP-alpha-D-galactose (R00955, EC 2.7.7.12). Catalysed by UDPglucose--hexose-1-phosphate uridylyltransferase: galT (CPELA_06820).

Reaction sequence 5
Step 1: UDP-glucose <=> UDP-alpha-D-galactose (R00291, EC 5.1.3.2). Catalysed by UDP-glucose 4-epimerase: galE (CPELA_04755).
Step 2: UDP-alpha-D-galactose <=> UDP-alpha-D-galactofuranose (R00505, EC 5.4.99.9). Catalysed by UDP-galactopyranose mutase: glf (CPELA_00885).

Further reactions
- UDP-glucose => UDP-glucuronate. UDP-glucose + H2O + 2 NAD+ <=> UDP-glucuronate + 2 NADH + 2 H+ (R00286, EC 1.1.1.22). Catalysed by UDPglucose 6-dehydrogenase: tuaD (CPELA_01150).
- D-Glucosamine 6-phosphate => D-Fructose 6-phosphate. D-Glucosamine 6-phosphate + H2O <=> D-Fructose 6-phosphate + Ammonia (R00765, EC 3.5.99.6). Catalysed by glucosamine-6-phosphate deaminase: nagB (CPELA_09200).
- N-Acetyl-D-mannosamine 6-phosphate <=> N-Acetyl-D-glucosamine 6-phosphate. N-Acetyl-D-glucosamine 6-phosphate <=> N-Acetyl-D-mannosamine 6-phosphate (R02087, EC 5.1.3.9). Catalysed by N-acylglucosamine-6-phosphate 2-epimerase: nanE (CPELA_09210).
- N-Acetyl-D-glucosamine 6-phosphate => D-Glucosamine 6-phosphate. N-Acetyl-D-glucosamine 6-phosphate + H2O <=> D-Glucosamine 6-phosphate + Acetate (R02059, EC 3.5.1.25). Catalysed by N-acetylglucosamine-6-phosphate deacetylase: nagA (CPELA_09205).
- N-Acetyl-D-glucosamine => N-Acetyl-D-glucosamine 6-phosphate. Protein N(pi)-phospho-L-histidine + N-Acetyl-D-glucosamine <=> Protein histidine + N-Acetyl-D-glucosamine 6-phosphate (R05199, EC 2.7.1.193). Catalysed by N-acetylglucosamine PTS system EIICBA or EIICB component: ptsG (CPELA_01700).
- alpha-D-Glucose 6-phosphate <=> beta-D-Fructose 6-phosphate (R02740, EC 5.3.1.9). Catalysed by glucose-6-phosphate isomerase: pgi (CPELA_07695).
- alpha-D-Glucose 6-phosphate <=> D-Fructose 6-phosphate (R13199, EC 5.3.1.9). Catalysed by glucose-6-phosphate isomerase: pgi.
- D-Glucose 1-phosphate <=> ADP-glucose. ATP + D-Glucose 1-phosphate <=> Diphosphate + ADP-glucose (R00948, EC 2.7.7.27). Catalysed by glucose-1-phosphate adenylyltransferase: glgC (CPELA_06940).
- D-Glucose 1-phosphate => dTDP-glucose. dTTP + D-Glucose 1-phosphate <=> Diphosphate + dTDP-glucose (R02328, EC 2.7.7.24). Catalysed by glucose-1-phosphate thymidylyltransferase: rmlA (CPELA_10080).
- UDP-L-arabinose <=> UDP-L-arabinofuranose (R09009, EC 5.4.99.9). Catalysed by UDP-galactopyranose mutase: glf.

This pathway is Amino sugar and nucleotide sugar metabolism - Corynebacterium pelargi.
KEGG pathway cpeg00520
Class: Metabolism > Glycan biosynthesis and metabolism

Modules complete in this genome
- UDP-Glc biosynthesis, Glc => UDP-Glc (M00549)
- UDP-Gal biosynthesis, Gal => UDP-Gal (M00554)
- UDP-GlcNAc biosynthesis, prokaryotes, Fru-6P => UDP-GlcNAc (M00909)
- UDP-MurNAc biosynthesis, Fru-6P => UDP-MurNAc (M00995)
- UDP-Galf biosynthesis, UDP-Glc => UDP-Galf (M01004)
- GDP-Man biosynthesis, Fru-6P => GDP-Man (M01000)
